Organism: Microbispora bryophytorum. Proteins placed by automatic annotation (unreviewed entries).

Sub-pathway: FMN from riboflavin (ATP route)
Step 1 of 1: riboflavin kinase (EC 2.7.1.26); FAD synthase (EC 2.7.7.2). Genes: GCM10011574_65990 (A0A8H9LJV4)
  riboflavin + ATP = FMN + ADP + H(+) [RHEA:14357]
  FMN + ATP + H(+) = FAD + diphosphate [RHEA:17237]

Pathway: FMN biosynthesis (cofactor biosynthesis) in Microbispora bryophytorum.
